A KEGG organism pathway
Organism: Arcanobacterium phocisimile (Prokaryotes > Bacteria > Actinomycetota > Arcanobacterium)
Genes are placed on KEGG's reference pathway by orthology. The organism may not use every step.

Reactions
- 3-Oxopropanoate => Acetyl-CoA. 3-Oxopropanoate + CoA + NAD+ <=> Acetyl-CoA + CO2 + NADH + H+ (R00705, EC 1.2.1.18, 1.2.1.27). Catalysed by malonate-semialdehyde dehydrogenase (acetylating) / methylmalonate-semialdehyde dehydrogenase: JTE88_00225.
- 3-Oxopropanoate => Acetyl-CoA. 3-Oxopropanoate + CoA + NADP+ <=> Acetyl-CoA + CO2 + NADPH + H+ (R00706, EC 1.2.1.18). Catalysed by malonate-semialdehyde dehydrogenase (acetylating) / methylmalonate-semialdehyde dehydrogenase: JTE88_00225.
- beta-Alanine => Pantothenate. ATP + (R)-Pantoate + beta-Alanine <=> AMP + Diphosphate + Pantothenate (R02473, EC 6.3.2.1). Catalysed by pantoate--beta-alanine ligase: JTE88_01290.
- L-Aspartate => beta-Alanine. L-Aspartate <=> beta-Alanine + CO2 (R00489, EC 4.1.1.11). Catalysed by aspartate 1-decarboxylase: JTE88_01295.

Name of this pathway: beta-Alanine metabolism - Arcanobacterium phocisimile
KEGG pathway apho00410
Class: Metabolism > Metabolism of other amino acids
